Organism: Asparagus officinalis
Source: MapMan bin assignment (PLAZA 5.0)

Genes assigned to this bin (2):
- evm.TU.AsparagusV1_10.1294.V1.1
- evm.TU.AsparagusV1_04.2054.V1.1

MapMan bin: Protein biosynthesis > ribosome biogenesis > large ribosomal subunit (LSU) > LSU proteome > component RPL32
Identifier: 17.1.2.1.33
Parent bin: Protein biosynthesis > ribosome biogenesis > large ribosomal subunit (LSU) > LSU proteome
